# RNA degradation - Folsomia candida
KEGG pathway fcd03018
Organism: Folsomia candida (Eukaryotes > Animals > other Arthropods > Springtails)
The steps and any description are KEGG's general ones. This genome's genes are matched to them by orthology.
Class: Genetic Information Processing > Folding, sorting and degradation

## Interactions and regulation (reference wiring, genes placed by orthology)
- Key: -> activation, -| inhibition, => induced expression, =| repressed expression, --- binding, -+- dissociation, ..> indirect effect, -/- lost interaction, ... state change.
- PAN2 --- PAN3
- pAbp --- 110849432 [TOB]
- pAbp -> PAN3 (binding/association)

## Genes
- Pfk (110850757): ATP-dependent 6-phosphofructokinase-like isoform X1 [K00850; EC 2.7.1.11]
- PNPase (110844500): polyribonucleotide nucleotidyltransferase 1, mitochondrial-like [K00962; EC 2.7.7.8]
- 110852885: poly(A)-specific ribonuclease PNLDC1-like [K01148; EC 3.1.13.4]
- 110853986: poly(A)-specific ribonuclease PARN-like [K01148; EC 3.1.13.4]
- 110863176: pre-piRNA 3'-exonuclease trimmer-like [K01148; EC 3.1.13.4]
- Eno (110861505): enolase-like [K01689; EC 4.2.1.11]
- Trf4-1 (110843943): non-canonical poly(A) RNA polymerase PAPD7-like [K03514; EC 2.7.7.19]
- Rrp45 (110846595): exosome complex component RRP45 [K03678]
- Rrp4 (110852395): exosome complex component RRP4 [K03679]
- Hsc70-5 (110846139): stress-70 protein, mitochondrial-like [K04043]
- 110844947: 60 kDa heat shock protein, mitochondrial-like [K04077; EC 5.6.1.7]
- Csl4 (110847601): exosome complex component CSL4 [K07573]
- Cnot4 (110859934): CCR4-NOT transcription complex subunit 4-like [K10643; EC 2.3.2.27]
- 110856256: exosome complex component RRP41 [K11600]
- PAN2 (110862329): PAB-dependent poly(A)-specific ribonuclease subunit PAN2-like [K12571; EC 3.1.13.4]
- PAN3 (110850760): PAB-dependent poly(A)-specific ribonuclease subunit 3 [K12572]
- 110843464: m7GpppX diphosphatase-like [K12584; EC 3.6.1.59]
- 110853186: m7GpppX diphosphatase-like isoform X1 [K12584; EC 3.6.1.59]
- 110853187: m7GpppX diphosphatase-like [K12584; EC 3.6.1.59]
- 110856228: exosome complex component MTR3 [K12587]
- Rrp42 (110846266): exosome complex component RRP42 [K12589]
- 110844139: exosome complex component RRP46 [K12590]
- 110846770: exosome complex exonuclease RRP6 [K12591; EC 3.1.13.-]
- Rrp47 (110845303): exosome complex protein LRP1 [K12592]
- Mpp6 (110844200): M-phase phosphoprotein 6, animal type [K12593]
- Mtr4 (110847776): superkiller viralicidic activity 2-like 2 [K12598; EC 5.6.2.6]
- tst (110847645): helicase SKI2W-like [K12599; EC 5.6.2.6]
- 110847224: superkiller protein 3 [K12600]
- 110842692: WD repeat-containing protein 61 [K12602]
- twin (110845127): CCR4-NOT transcription complex subunit 6-like [K12603; EC 3.1.13.4]
- Not1 (110851858): CCR4-NOT transcription complex subunit 1 [K12604]
- Rga (110851342): CCR4-NOT transcription complex subunit 2-like [K12605]
- Rcd-1 (110847862): CCR4-NOT transcription complex subunit 9 [K12606]
- DCP2 (110853724): mRNA-decapping enzyme subunit 2-like [K12613; EC 3.6.1.62]
- me31B (110852845): ATP-dependent RNA helicase cgh-1-like [K12614; EC 5.6.2.7]
- Edc3 (110846569): enhancer of mRNA-decapping protein 3 [K12615]
- Ge-1 (110851579): enhancer of mRNA-decapping protein 4 [K12616]
- Patr-1 (110858152): DNA topoisomerase 2-associated protein PAT1 [K12617]
- pcm (110842333): 5'-3' exoribonuclease 1-like [K12618; EC 3.1.13.-]
- Rat1 (110844059): 5'-3' exoribonuclease 2 [K12619; EC 3.1.13.-]
- 110846034: U6 snRNA-associated Sm-like protein LSm2 [K12621]
- LSm3 (110853948): U6 snRNA-associated Sm-like protein LSm3 [K12622]
- 110859820: U6 snRNA-associated Sm-like protein LSm4 [K12623]
- 110858502: U6 snRNA-associated Sm-like protein LSm5 [K12624]
- 110852389: U6 snRNA-associated Sm-like protein LSm6 [K12625]
- 110860965: U6 snRNA-associated Sm-like protein LSm7 [K12626]
- 110862722: U6 snRNA-associated Sm-like protein LSm8 [K12627]
- pAbp (110847932): polyadenylate-binding protein [K13126]
- 110845851: ATP-dependent RNA helicase DHX36-like [K14442; EC 5.6.2.6]
- 110849432: protein Tob1-like [K14443]
- 110851310: U8 snoRNA-decapping enzyme-like isoform X1 [K16855; EC 3.6.1.62, 3.6.1.64]
